Lyases: carbon-nitrogen lyases (EC 4.3) in the metabolic network rhea_CAUVC of Caulobacter vibrioides (strain ATCC 19089 / CIP 103742 / CB 15) (Caulobacter crescentus)

- 4-hydroxy-tetrahydrodipicolinate synthase: (2S,4S)-4-hydroxy-2,3,4,5-tetrahydrodipicolinate + H(+) + H2O <=> pyruvate + L-aspartate 4-semialdehyde [generic compartment 1]. Genes: CC_1195. EC 4.3.3.7
- argininosuccinate lyase: H(+) + fumarate + L-arginine <=> Argininosuccinic acid [generic compartment 1]. Genes: CC_2211. EC 4.3.2.1
- 7-carboxy-7-deazaguanine synthase: H(+) + 6-carboxy-5,6,7,8-tetrahydropterin <=> NH4(+) + 7-carboxy-7-carbaguanine [generic compartment 1]. Genes: CC_3159. EC 4.3.99.3
- imidazole glycerol-phosphate synthase: 5-amino-1-(5-phospho-beta-D-ribosyl)imidazole-4-carboxamide + D-erythro-1-(imidazol-4-yl)glycerol 3-phosphate + H(+) + L-glutamate <=> 5-[(5-phospho-1-deoxy-D-ribulos-1-ylimino)methylamino]-1-(5-phospho-beta-D-ribosyl)imidazole-4-carboxamide + L-glutamine [generic compartment 1]. Genes: CC_3735 or CC_3737. EC 4.3.2.10
- histidine ammonia-lyase: L-histidine <=> trans-urocanate + NH4(+) [generic compartment 1]. Genes: CC_0959. EC 4.3.1.3
